Organism: Oryza sativa ssp. indica
Source: MapMan bin assignment (PLAZA 5.0)

Plastidial SUF system (14):
OsR498G0100089600.01, OsR498G0101907300.01, OsR498G0102261200.01, OsR498G0102401600.01, OsR498G0305816700.01, OsR498G0305886800.01, OsR498G0611621400.01, OsR498G0612369200.01, OsR498G0613230500.01, OsR498G0916883200.01, OsR498G1119522700.01, OsR498G1221038900.01, OsR498G1221332000.01, OsR498G1221346400.01

Mitochondrial ISC system (19):
OsR498G0305113000.01, OsR498G0306598900.01, OsR498G0100021200.01, OsR498G0102108100.01, OsR498G0101701400.01, OsR498G1018682200.01, OsR498G0917531500.01, OsR498G1221623000.01, OsR498G0815509900.01, OsR498G0917733200.01, OsR498G0511362900.01, OsR498G0509768700.01, OsR498G0917192300.01, OsR498G0611586600.01, OsR498G0203408300.01, OsR498G0611556400.01, OsR498G0204856200.01, OsR498G1221541200.01, OsR498G0305429200.01

Cytosolic CIA system (10):
OsR498G0713894700.01, OsR498G0307136700.01, OsR498G0713621100.01, OsR498G0204249600.01, OsR498G0409205200.01, OsR498G0409505400.01, OsR498G0409478900.01, OsR498G0101947200.01, OsR498G0408789600.01, OsR498G0307047600.01

Plastid-to-cytosol transfer (1):
OsR498G0714258600.01

MapMan bin: Coenzyme metabolism > iron-sulfur cluster assembly machinery
Identifier: 7.11
Parent bin: Coenzyme metabolism
Child terms with annotated genes: Coenzyme metabolism > iron-sulfur cluster assembly machinery > plastidial SUF system (14); Coenzyme metabolism > iron-sulfur cluster assembly machinery > mitochondrial ISC system (19); Coenzyme metabolism > iron-sulfur cluster assembly machinery > cytosolic CIA system (10); Coenzyme metabolism > iron-sulfur cluster assembly machinery > plastid-to-cytosol iron-sulfur cluster transfer (1)
